Pyridoxal 5'-phosphate salvage in Flavobacterium rakeshii

Class: Cofactor metabolism. Proteins placed by automatic annotation (unreviewed entries).

Sub-pathway: pyridoxal 5'-phosphate from pyridoxine 5'-phosphate
Step 1 of 1: pyridoxal 5'-phosphate synthase (EC 1.4.3.5). Genes: pdxH (GN157_14605, A0A6N8HGS0)
  pyridoxine 5'-phosphate + O2 = pyridoxal 5'-phosphate + H2O2 [RHEA:15149]
  pyridoxamine 5'-phosphate + O2 + H2O = pyridoxal 5'-phosphate + H2O2 + NH4(+) [RHEA:15817]
